CTP biosynthesis via de novo pathway in Callosobruchus maculatus

Class: Pyrimidine metabolism. Proteins placed by automatic annotation (unreviewed entries).

Sub-pathway: CTP from UDP
Step 2 of 2: CTP synthase (glutamine hydrolyzing) (EC 6.3.4.2). Genes: CALMAC_LOCUS19858 (A0A653DRK2)
  UTP + L-glutamine + ATP + H2O = CTP + L-glutamate + ADP + phosphate + 2 H(+) [RHEA:26426]
